Monobactam biosynthesis - Brevibacterium linens BS258
KEGG pathway bly00261
Organism: Brevibacterium linens BS258 (Prokaryotes > Bacteria > Actinomycetota > Brevibacterium)
Derived from the reference map by orthology, which does not show that the pathway is active here.
Class: Metabolism > Biosynthesis of other secondary metabolites

Reactions:
  L-Aspartate => 4-Phospho-L-aspartate. ATP + L-Aspartate <=> ADP + 4-Phospho-L-aspartate (R00480, EC 2.7.2.4). Catalysed by aspartate kinase: A2T55_04915.
  Pyruvate + L-Aspartate 4-semialdehyde => (2S,4S)-4-Hydroxy-2,3,4,5-tetrahydrodipicolinate. L-Aspartate 4-semialdehyde + Pyruvate <=> (2S,4S)-4-Hydroxy-2,3,4,5-tetrahydrodipicolinate + H2O (R10147, EC 4.3.3.7). Catalysed by 4-hydroxy-tetrahydrodipicolinate synthase: A2T55_03265, A2T55_11585, A2T55_12515.
  (2S,4S)-4-Hydroxy-2,3,4,5-tetrahydrodipicolinate => 2,3,4,5-Tetrahydrodipicolinate. 2,3,4,5-Tetrahydrodipicolinate + NAD+ + H2O <=> (2S,4S)-4-Hydroxy-2,3,4,5-tetrahydrodipicolinate + NADH + H+ (R04198, EC 1.17.1.8). Catalysed by 4-hydroxy-tetrahydrodipicolinate reductase: A2T55_11625.
  (2S,4S)-4-Hydroxy-2,3,4,5-tetrahydrodipicolinate => 2,3,4,5-Tetrahydrodipicolinate. 2,3,4,5-Tetrahydrodipicolinate + NADP+ + H2O <=> (2S,4S)-4-Hydroxy-2,3,4,5-tetrahydrodipicolinate + NADPH + H+ (R04199, EC 1.17.1.8). Catalysed by 4-hydroxy-tetrahydrodipicolinate reductase: A2T55_11625.

Other genes on the map:
  A2T55_04920: aspartate-semialdehyde dehydrogenase [K00133; EC 1.2.1.11]
